MapMan bin: Protein modification > targeting peptide maturation > endomembrane system > signal peptidase (SPP)
Species: Magnolia biondii
Database: MapMan bin assignment (PLAZA 5.0)
Identifier: 18.11.1.4
Parent bin: Protein modification > targeting peptide maturation > endomembrane system

Genes assigned to this bin (8):
- MBI17_g24685_MAGBIO
- MBI13_g30131_MAGBIO
- MBI19_g22255_MAGBIO
- MBI11_g32526_MAGBIO
- MBI17_g43139_MAGBIO
- MBI17_g46787_MAGBIO
- MBI19_g08870_MAGBIO
- MBI18_g21568_MAGBIO
